L-histidine biosynthesis in Acetobacter lovaniensis

Class: Amino-acid biosynthesis. Proteins placed by automatic annotation (unreviewed entries).

Sub-pathway: L-histidine from 5-phospho-alpha-D-ribose 1-diphosphate
Step 1 of 9: ATP phosphoribosyltransferase (EC 2.4.2.17). Genes: hisG (HNR55_000799, A0A841QDN2)
  1-(5-phospho-beta-D-ribosyl)-ATP + diphosphate = 5-phospho-alpha-D-ribose 1-diphosphate + ATP [RHEA:18473]
Step 2 of 9: phosphoribosyl-ATP diphosphatase (EC 3.6.1.31). Genes: hisE (HNR55_002445, A0A841QI64)
  1-(5-phospho-beta-D-ribosyl)-ATP + H2O = 1-(5-phospho-beta-D-ribosyl)-5'-AMP + diphosphate + H(+) [RHEA:22828]
Step 3 of 9: phosphoribosyl-AMP cyclohydrolase (EC 3.5.4.19); phosphoribosyl-ATP diphosphatase (EC 3.6.1.31). Genes: hisI (HNR55_001106, A0A841QEJ9)
  1-(5-phospho-beta-D-ribosyl)-5'-AMP + H2O = 1-(5-phospho-beta-D-ribosyl)-5-[(5-phospho-beta-D-ribosylamino)methylideneamino]imidazole-4-carboxamide [RHEA:20049]
  1-(5-phospho-beta-D-ribosyl)-ATP + H2O = 1-(5-phospho-beta-D-ribosyl)-5'-AMP + diphosphate + H(+) [RHEA:22828]
Step 4 of 9: 1-(5-phosphoribosyl)-5-[(5-phosphoribosylamino)methylideneamino]imidazole-4-carboxamide isomerase (EC 5.3.1.16). Genes: hisA (HNR55_002447, A0A841QHP2)
  1-(5-phospho-beta-D-ribosyl)-5-[(5-phospho-beta-D-ribosylamino)methylideneamino]imidazole-4-carboxamide = 5-[(5-phospho-1-deoxy-D-ribulos-1-ylimino)methylamino]-1-(5-phospho-beta-D-ribosyl)imidazole-4-carboxamide [RHEA:15469]
Step 5 of 9: imidazole glycerol-phosphate synthase (EC 4.3.2.10). Genes: hisF (HNR55_002446, A0A841QHY8)
  5-[(5-phospho-1-deoxy-D-ribulos-1-ylimino)methylamino]-1-(5-phospho-beta-D-ribosyl)imidazole-4-carboxamide + L-glutamine = D-erythro-1-(imidazol-4-yl)glycerol 3-phosphate + 5-amino-1-(5-phospho-beta-D-ribosyl)imidazole-4-carboxamide + L-glutamate + H(+) [RHEA:24793]
Step 5 of 9: imidazole glycerol-phosphate synthase (EC 4.3.2.10); glutaminase (EC 3.5.1.2). Genes: hisH (HNR55_002449, A0A841QIN4)
  5-[(5-phospho-1-deoxy-D-ribulos-1-ylimino)methylamino]-1-(5-phospho-beta-D-ribosyl)imidazole-4-carboxamide + L-glutamine = D-erythro-1-(imidazol-4-yl)glycerol 3-phosphate + 5-amino-1-(5-phospho-beta-D-ribosyl)imidazole-4-carboxamide + L-glutamate + H(+) [RHEA:24793]
  L-glutamine + H2O = L-glutamate + NH4(+) [RHEA:15889]
Step 6 of 9: imidazoleglycerol-phosphate dehydratase (EC 4.2.1.19). Genes: hisB (HNR55_002450, A0A841QHF9)
  D-erythro-1-(imidazol-4-yl)glycerol 3-phosphate = 3-(imidazol-4-yl)-2-oxopropyl phosphate + H2O [RHEA:11040]
Step 7 of 9: histidinol-phosphate transaminase (EC 2.6.1.9). Genes: hisC (HNR55_000879, A0A841QDW7), hisC (HNR55_001443, A0A841QEJ0)
  L-histidinol phosphate + 2-oxoglutarate = 3-(imidazol-4-yl)-2-oxopropyl phosphate + L-glutamate [RHEA:23744]
Step 9 of 9: histidinol dehydrogenase (EC 1.1.1.23). Genes: hisD (HNR55_000800, A0A841QDC1)
  L-histidinol + 2 NAD(+) + H2O = L-histidine + 2 NADH + 3 H(+) [RHEA:20641]

Not placed at a step:
Other members. Genes: hisZ (HNR55_001978, A0A841QH70)
